# Coenzyme metabolism > chlorophyll metabolism > chlorophyll catabolism > 7-hydroxymethyl chlorophyll(ide) a reductase (HCAR)

Organism: Magnolia biondii
Source: MapMan bin assignment (PLAZA 5.0)

Genes assigned to this bin (1):
- MBI07_g21064_MAGBIO

Identifier: 7.13.2.3
Parent bin: Coenzyme metabolism > chlorophyll metabolism > chlorophyll catabolism
